reactive oxygen species degradation

Organism: Elaeis guineensis
Source: OilpalmCyc enzyme list, placed on PMN pathways by enzyme name (computationally predicted pathway/genome database)

Steps:
[superoxide radicals degradation]
1. 2 superoxide + 2 H+ => hydrogen peroxide + dioxygen (EC 1.15.1.1; SUPEROX-DISMUT-RXN; location: periplasm (sensu Gram-negative Bacteria), cytosol)
   enzyme: superoxide dismutase, encoded by p5.00_sc00104_p0025, p5.00_sc11605_p0001, p5.00_sc00007_p0090, p5.00_sc00140_p0047, p5.00_sc00159_p0024, p5.00_sc00010_p0197, p5.00_sc00186_p0005, p5.00_sc00191_p0005, p5.00_sc00017_p0189, p5.00_sc00021_p0011, p5.00_sc00093_p0026, p5.00_sc00032_p0132, p5.00_sc00033_p0117, p5.00_sc00040_p0004
2. 2 hydrogen peroxide => 2 H2O + dioxygen (EC 1.11.1.6, 1.11.1.21; CATAL-RXN; location: periplasm (sensu Gram-negative Bacteria), cytosol)
   enzyme: catalase, encoded by p5.00_sc00013_p0236, p5.00_sc00017_p0142, p5.00_sc00387_p0005, p5.00_sc00423_p0015, p5.00_sc00098_p0007
3. hydrogen peroxide + Fe2+ => hydroxyl radical + OH- + Fe3+ (RXN-12540; spontaneous)
   follows step 1
4. 2 glutathione + hydrogen peroxide => glutathione disulfide + 2 H2O (EC 1.11.1.9; GLUTATHIONE-PEROXIDASE-RXN)
   enzyme: glutathione peroxidase, encoded by p5.00_sc00108_p0013, p5.00_sc00221_p0013, p5.00_sc00385_p0017, p5.00_sc00481_p0001, p5.00_sc00006_p0085, p5.00_sc01717_p0001
   follows step 1

Genes (25): p5.00_sc00104_p0025, p5.00_sc11605_p0001, p5.00_sc00007_p0090, p5.00_sc00140_p0047, p5.00_sc00159_p0024, p5.00_sc00010_p0197, p5.00_sc00186_p0005, p5.00_sc00191_p0005, p5.00_sc00017_p0189, p5.00_sc00021_p0011, p5.00_sc00093_p0026, p5.00_sc00032_p0132, p5.00_sc00033_p0117, p5.00_sc00040_p0004, p5.00_sc00013_p0236, p5.00_sc00017_p0142, p5.00_sc00387_p0005, p5.00_sc00423_p0015, p5.00_sc00098_p0007, p5.00_sc00108_p0013, p5.00_sc00221_p0013, p5.00_sc00385_p0017, p5.00_sc00481_p0001, p5.00_sc00006_p0085, p5.00_sc01717_p0001

Identifier: DETOX1-PWY-1
Synonyms: removal of superoxide radicals
Pathway class: Reactive Oxygen Species Degradation
Sub-pathways: superoxide radicals degradation
Evidence in the reference record: computational
